A KEGG organism pathway
Organism: Aciduricibacillus chroicocephali (Prokaryotes > Bacteria > Bacilli > Aciduricibacillus)
Genes are placed on KEGG's reference pathway by orthology. The organism may not use every step.
Only part of this genome's gene assignments is listed here.

Genes
  rplA (QR721_00645): large subunit ribosomal protein L1 [K02863]
  rplJ (QR721_00650): large subunit ribosomal protein L10 [K02864]
  rplK (QR721_00640): large subunit ribosomal protein L11 [K02867]
  rplN (QR721_00755): large subunit ribosomal protein L14 [K02874]
  rplO (QR721_00800): large subunit ribosomal protein L15 [K02876]
  rplP (QR721_00740): large subunit ribosomal protein L16 [K02878]
  rplQ (QR721_00840): large subunit ribosomal protein L17 [K02879]
  rplR (QR721_00785): large subunit ribosomal protein L18 [K02881]
  rplT (QR721_08885): large subunit ribosomal protein L20 [K02887]
  rplU (QR721_08475): large subunit ribosomal protein L21 [K02888]
  rplV (QR721_00730): large subunit ribosomal protein L22 [K02890]
  rplW (QR721_00715): large subunit ribosomal protein L23 [K02892]
  rplX (QR721_00760): large subunit ribosomal protein L24 [K02895]
  rpmA (QR721_08465): large subunit ribosomal protein L27 [K02899]
  rpmB (QR721_05815): large subunit ribosomal protein L28 [K02902]
  rpmC (QR721_00745): large subunit ribosomal protein L29 [K02904]
  rplC (QR721_00705): large subunit ribosomal protein L3 [K02906]
  rpmD (QR721_00795): large subunit ribosomal protein L30 [K02907]
  rpmF (QR721_05550): large subunit ribosomal protein L32 [K02911]
  rpmG (QR721_00625): large subunit ribosomal protein L33 [K02913]
  rpmG (QR721_07820): large subunit ribosomal protein L33 [K02913]
  rpmH (QR721_13840): large subunit ribosomal protein L34 [K02914]
  rpmI (QR721_08890): large subunit ribosomal protein L35 [K02916]
  rpmJ (QR721_00820): large subunit ribosomal protein L36 [K02919]
  rplE (QR721_00765): large subunit ribosomal protein L5 [K02931]
  rplL (QR721_00655): large subunit ribosomal protein L7/L12 [K02935]
  rplI (QR721_13685): large subunit ribosomal protein L9 [K02939]
  rpsA (QR721_07235): small subunit ribosomal protein S1 [K02945]
  rpsK (QR721_00830): small subunit ribosomal protein S11 [K02948]
  rpsL (QR721_00680): small subunit ribosomal protein S12 [K02950]
  rpsM (QR721_00825): small subunit ribosomal protein S13 [K02952]
  rpsO (QR721_06260): small subunit ribosomal protein S15 [K02956]
  rpsP (QR721_05900): small subunit ribosomal protein S16 [K02959]
  rpsQ (QR721_00750): small subunit ribosomal protein S17 [K02961]
  rpsR (QR721_13750): small subunit ribosomal protein S18 [K02963]
  rpsS (QR721_00725): small subunit ribosomal protein S19 [K02965]
  rpsB (QR721_06170): small subunit ribosomal protein S2 [K02967]
  rpsT (QR721_08130): small subunit ribosomal protein S20 [K02968]
  rpsU (QR721_08050): small subunit ribosomal protein S21 [K02970]
  rpsC (QR721_00735): small subunit ribosomal protein S3 [K02982]
  rpsD (QR721_09110): small subunit ribosomal protein S4 [K02986]
  rpsE (QR721_00790): small subunit ribosomal protein S5 [K02988]
  rpsF (QR721_13760): small subunit ribosomal protein S6 [K02990]
  rpsG (QR721_00685): small subunit ribosomal protein S7 [K02992]
  rpsH (QR721_00775): small subunit ribosomal protein S8 [K02994]
  rpsI (QR721_00870): small subunit ribosomal protein S9 [K02996]

Name of this pathway: Ribosome - Aciduricibacillus chroicocephali
KEGG pathway achp03010
Class: Genetic Information Processing > Translation
